Pathway: RNA polymerase - Arcanobacterium buesumense
KEGG pathway arca03020
Organism: Arcanobacterium buesumense (Prokaryotes > Bacteria > Actinomycetota > Arcanobacterium)
The steps and any description are KEGG's general ones. This genome's genes are matched to them by orthology.
Class: Genetic Information Processing > Transcription

Genes:
  HC352_07205: DNA-directed RNA polymerase subunit beta [K03043; EC 2.7.7.6]
  rpoC (HC352_07200): DNA-directed RNA polymerase subunit beta' [K03046; EC 2.7.7.6]
  HC352_06965: DNA-directed RNA polymerase subunit alpha [K03040; EC 2.7.7.6]
  HC352_04060: DNA-directed RNA polymerase subunit omega [K03060; EC 2.7.7.6]
